PpGpp biosynthesis in Nocardia cyriacigeorgica GUH-2

Class: Purine metabolism. Proteins placed by automatic annotation (unreviewed entries).

Sub-pathway: ppGpp from GTP
Step 1 of 2: GTP diphosphokinase (EC 2.7.6.5). Genes: relA (NOCYR_3574, H6R250)
  GTP + ATP = guanosine 3'-diphosphate 5'-triphosphate + AMP [RHEA:22088]
